Ubiquinone and other terpenoid-quinone biosynthesis in Dyadobacter fermentans DSM 18053
Subsystem of AGORA2 Dyadobacter fermentans DSM 18053, a genome-scale metabolic model of Dyadobacter fermentans DSM 18053, version 2.01. It holds 13 reactions and 11 genes.

reaction | equation | compartment | EC | gene rule | PMID
AMMQLT8: S-adenosylmethione:2-demthylmenaquinole methyltransferase (menaquinone 8) | 2-Demethylmenaquinol 8 + S-Adenosyl-L-methionine => S-Adenosyl-L-homocysteine + H+ + Menaquinol 8 | cytosol | 2.1.1.163 | 471854.4.peg.39 | -
AMMQT8r: S-adenosylmethione:2-demthylmenaquinone methyltransferase (menaquinone 8) | 2-Demethylmenaquinone 8 + S-Adenosyl-L-methionine <=> S-Adenosyl-L-homocysteine + H+ + Menaquinone 8 | cytosol | - | 471854.5.4143.peg | -
DMQMT2: 3-demethylubiquinone-9 3-o-methyltransferase | S-Adenosyl-L-methionine + 2-Octaprenyl-3-methyl-5-hydroxy-6-methoxy-1,4-benzoquinone <=> S-Adenosyl-L-homocysteine + Ubiquinone-8 | cytosol | 2.1.1.64 | 471854.5.3918_11.peg or 471854.5.3918_11.peg | -
ICHORS: isochorismate synthase | chorismate <=> Isochorismate | cytosol | 5.4.99.6 | 471854.5.5279.peg | -
SEPHCHS: 2-succinyl-5-enolpyruvyl-6-hydroxy-3-cyclohexene-1-carboxylic-acid synthase | 2-Oxoglutarate + H+ + Isochorismate => 2-Succinyl-5-enolpyruvyl-6-hydroxy-3-cyclohexene-1-carboxylate + CO2 | cytosol | 2.2.1.9 | 471854.5.1081.peg | -
OHPHM: 2-octaprenyl-6-hydroxyphenol methylase | 2-Octaprenyl-6-hydroxyphenol + S-Adenosyl-L-methionine => 2-Octaprenyl-6-methoxyphenol + S-Adenosyl-L-homocysteine + H+ | cytosol | 2.1.1.222, 2.1.1.64 | 471854.5.3918_11.peg or 471854.5.3918_11.peg | -
OMBZLM: 2-Octaprenyl-6-methoxy-benzoquinol methylase | 2-Octaprenyl-6-methoxy-1,4-benzoquinol + S-Adenosyl-L-methionine => 2-Octaprenyl-3-methyl-6-methoxy- 1,4-benzoquinol + S-Adenosyl-L-homocysteine + H+ | cytosol | 2.1.1.201 | 471854.4.peg.39 | -
SUCBZS: O-succinylbenzoate-CoA synthase | 2-Succinyl-6-hydroxy-2,4-cyclohexadiene-1-carboxylate => H2O + o-Succinylbenzoate | cytosol | 4.2.1.- | 471854.5.2437.peg | -
SUCBZL: o-succinylbenzoate-CoA ligase | ATP + CoA + o-Succinylbenzoate => AMP + Diphosphate + O-Succinylbenzoyl-CoA | cytosol | 6.2.1.26 | 471854.5.1246.peg | -
DHNAS: 1,4-dihydroxy-2-naphthoyl-CoA synthase | H+ + O-Succinylbenzoyl-CoA => 1,4-Dihydroxy-2-naphthoyl-CoA + H2O | cytosol | - | 471854.4.peg.1245 | -
NCOAH: 1,4-dihydroxy-2-naphthoyl-CoA hydrolase | 1,4-Dihydroxy-2-naphthoyl-CoA + H2O => CoA + 1,4-Dihydroxy-2-naphthoate + H+ | cytosol | - | 471854.5.5280.peg | -
DHNAOT: 1,4-dihydroxy-2-naphthoate octaprenyltransferase | 1,4-Dihydroxy-2-naphthoate + all-trans-Octaprenyl diphosphate => 2-Demethylmenaquinone 8 + CO2 + H+ + Diphosphate | cytosol | - | 471854.5.2765.peg | -
NPHS: naphthoate synthase | O-Succinylbenzoyl-CoA => CoA + 1,4-Dihydroxy-2-naphthoate | cytosol | 4.1.3.36 | 471854.5.1248.peg | -

Genes: 471854.4.peg.39, 471854.5.4143.peg, 471854.5.2765.peg, 471854.4.peg.1245, 471854.5.3918_11.peg, 471854.5.5279.peg, 471854.5.5280.peg, 471854.5.1248.peg, 471854.5.1081.peg, 471854.5.1246.peg, 471854.5.2437.peg